A KEGG organism pathway
Organism: Lytechinus variegatus (green sea urchin) (Eukaryotes > Animals > other Deuterostomes > Echinoderms)
The steps and any description are KEGG's general ones. This genome's genes are matched to them by orthology.

[Reactions]
* OPC8-CoA => trans-2-Enoyl-OPC8-CoA. OPC8-CoA + FAD <=> trans-2-Enoyl-OPC8-CoA + FADH2 (R07888, EC 1.3.3.6). Catalysed by acyl-CoA oxidase: 121409265, 121409266, 121410280, acox1 (121429041).
* 3-Oxo-OPC8-CoA => OPC6-CoA. OPC6-CoA + Acetyl-CoA <=> CoA + 3-Oxo-OPC8-CoA (R07891, EC 2.3.1.16). Catalysed by acetyl-CoA acyltransferase 1: 121425989.
* OPC6-CoA => trans-2-Enoyl-OPC6-CoA. OPC6-CoA + FAD <=> trans-2-Enoyl-OPC6-CoA + FADH2 (R07892, EC 1.3.3.6). Catalysed by acyl-CoA oxidase: 121409265, 121409266, 121410280, acox1.
* 3-Oxo-OPC6-CoA => OPC4-CoA. OPC4-CoA + Acetyl-CoA <=> CoA + 3-Oxo-OPC6-CoA (R07895, EC 2.3.1.16). Catalysed by acetyl-CoA acyltransferase 1: 121425989.
* OPC4-CoA => trans-2-Enoyl-OPC4-CoA. OPC4-CoA + FAD <=> trans-2-Enoyl-OPC4-CoA + FADH2 (R07896, EC 1.3.3.6). Catalysed by acyl-CoA oxidase: 121409265, 121409266, 121410280, acox1.
* 3-Oxo-OPC4-CoA => (+)-7-Isojasmonic acid CoA. (+)-7-Isojasmonic acid CoA + Acetyl-CoA <=> CoA + 3-Oxo-OPC4-CoA (R07899, EC 2.3.1.16). Catalysed by acetyl-CoA acyltransferase 1: 121425989.
* (9Z,12Z,15Z)-Octadecatrienoic acid => Stearidonic acid. (9Z,12Z,15Z)-Octadecatrienoic acid + Reduced acceptor + Oxygen <=> Stearidonic acid + Acceptor + 2 H2O (R07861, EC 1.14.19.-). Catalysed by acyl-CoA 6-desaturase (Delta-6 desaturase): 121410972, 121418389, 121419865, 121432073.
* Phosphatidylcholine => (9Z,12Z,15Z)-Octadecatrienoic acid. Phosphatidylcholine + H2O <=> 1-Acyl-sn-glycero-3-phosphocholine + (9Z,12Z,15Z)-Octadecatrienoic acid (R07859, EC 3.1.1.4). Catalysed by secretory phospholipase A2: 121408784, 121409370, 121423560, 121423631, 121423885, 121423895, 121423966, 121423972, 121423985, 121424015, 121424364, 121424395, 121424433, 121424535; phospholipase B1, membrane-associated: 121417996; calcium-independent phospholipase A2: 121422366.

Name of this pathway: alpha-Linolenic acid metabolism - Lytechinus variegatus (green sea urchin)
KEGG pathway lvg00592
Class: Metabolism > Lipid metabolism
